palmitate biosynthesis III

Organism: Solanum melongena
Source: EggplantCyc enzyme list, placed on PMN pathways by enzyme name (computationally predicted pathway/genome database)

Identifier: PWY-8279
Pathway class: Palmitate Biosynthesis
Linked pathways: an acetoacetyl-[acp] -> fatty acid biosynthesis initiation I
Evidence in the reference record: computational

Steps:
1. an acetoacetyl-[acp] + NADPH + H+ => a (3R)-3-hydroxybutanoyl-[acp] + NADP+ (EC 1.1.1.100; RXN-9514)
   no enzyme is linked to this step in the database
2. a (3R)-3-hydroxybutanoyl-[acp] => H2O + a (2E)-but-2-enoyl-[acp] (EC 4.2.1.59; 4.2.1.58-RXN)
   no enzyme is linked to this step in the database
3. a (2E)-but-2-enoyl-[acp] + NADPH + H+ => a butanoyl-[acp] + NADP+ (EC 1.3.1.39, 1.3.1.10; RXN-9515)
   no enzyme is linked to this step in the database
4. a butanoyl-[acp] + a malonyl-[acp] + H+ => a 3-oxohexanoyl-[acp] + CO2 + a soluble [acyl-carrier protein] (EC 2.3.1.179, 2.3.1.41; RXN-9516)
   no enzyme is linked to this step in the database
5. a 3-oxohexanoyl-[acp] + NADPH + H+ => a (3R)-3-hydroxyhexanoyl-[acp] + NADP+ (EC 1.1.1.100; RXN-9518)
   no enzyme is linked to this step in the database
6. a (3R)-3-hydroxyhexanoyl-[acp] => a (2E)-hex-2-enoyl-[acp] + H2O (EC 4.2.1.59; RXN-9520)
   no enzyme is linked to this step in the database
7. a (2E)-hex-2-enoyl-[acp] + NADPH + H+ => a hexanoyl-[acp] + NADP+ (EC 1.3.1.39, 1.3.1.10; RXN-9521)
   no enzyme is linked to this step in the database
8. a hexanoyl-[acp] + a malonyl-[acp] + H+ => a 3-oxooctanoyl-[acp] + CO2 + a soluble [acyl-carrier protein] (EC 2.3.1.179, 2.3.1.41; RXN-9523)
   no enzyme is linked to this step in the database
9. a 3-oxooctanoyl-[acp] + NADPH + H+ => a (3R)-3-hydroxyoctanoyl-[acp] + NADP+ (EC 1.1.1.100; RXN-9524)
   no enzyme is linked to this step in the database
10. a (3R)-3-hydroxyoctanoyl-[acp] => a (2E)-oct-2-enoyl-[acp] + H2O (EC 4.2.1.59; 4.2.1.59-RXN)
   no enzyme is linked to this step in the database
11. a (2E)-oct-2-enoyl-[acp] + NADPH + H+ => an octanoyl-[acp] + NADP+ (EC 1.3.1.39, 1.3.1.10; RXN-9526)
   no enzyme is linked to this step in the database
12. an octanoyl-[acp] + a malonyl-[acp] + H+ => a 3-oxodecanoyl-[acp] + CO2 + a soluble [acyl-carrier protein] (EC 2.3.1.179, 2.3.1.41; RXN-9527)
   no enzyme is linked to this step in the database
13. a 3-oxodecanoyl-[acp] + NADPH + H+ => a (3R)-3-hydroxydecanoyl-[acp] + NADP+ (EC 1.1.1.100; RXN-9528)
   no enzyme is linked to this step in the database
14. a (3R)-3-hydroxydecanoyl-[acp] => a (2E)-dec-2-enoyl-[acp] + H2O (EC 4.2.1.59; RXN-9655)
   no enzyme is linked to this step in the database
15. a (2E)-dec-2-enoyl-[acp] + NADPH + H+ => a decanoyl-[acp] + NADP+ (EC 1.3.1.104, 1.3.1.10, 1.3.1.39; RXN-9530)
   no enzyme is linked to this step in the database
16. a decanoyl-[acp] + a malonyl-[acp] + H+ => a 3-oxododecanoyl-[acp] + CO2 + a soluble [acyl-carrier protein] (EC 2.3.1.179, 2.3.1.41; RXN-9531)
   no enzyme is linked to this step in the database
17. a 3-oxododecanoyl-[acp] + NADPH + H+ => a (3R)-3-hydroxydodecanoyl-[acp] + NADP+ (EC 1.1.1.100; RXN-9532)
   no enzyme is linked to this step in the database
18. a (3R)-3-hydroxydodecanoyl-[acp] => a (2E)-dodec-2-enoyl-[acp] + H2O (EC 4.2.1.59; RXN-9533)
   no enzyme is linked to this step in the database
19. a (2E)-dodec-2-enoyl-[acp] + NADPH + H+ => a dodecanoyl-[acp] + NADP+ (EC 1.3.1.104, 1.3.1.10, 1.3.1.39; RXN-9534)
   no enzyme is linked to this step in the database
20. a dodecanoyl-[acp] + a malonyl-[acp] + H+ => a 3-oxotetradecanoyl-[acp] + CO2 + a soluble [acyl-carrier protein] (EC 2.3.1.41, 2.3.1.179; RXN-9535)
   no enzyme is linked to this step in the database
21. a 3-oxotetradecanoyl-[acp] + NADPH + H+ => a (3R)-3-hydroxytetradecanoyl-[acp] + NADP+ (EC 1.1.1.100; RXN-9536)
   no enzyme is linked to this step in the database
22. a (3R)-3-hydroxytetradecanoyl-[acp] => a (2E)-tetradec-2-enoyl-[acp] + H2O (EC 4.2.1.59; RXN-9537)
   no enzyme is linked to this step in the database
23. a (2E)-tetradec-2-enoyl-[acp] + NADPH + H+ => a myristoyl-[acp] + NADP+ (EC 1.3.1.104, 1.3.1.10, 1.3.1.39; RXN-9538)
   no enzyme is linked to this step in the database
24. a myristoyl-[acp] + a malonyl-[acp] + H+ => a 3-oxohexadecanoyl-[acp] + CO2 + a soluble [acyl-carrier protein] (EC 2.3.1.179, 2.3.1.41; RXN-9539)
   no enzyme is linked to this step in the database
25. a 3-oxohexadecanoyl-[acp] + NADPH + H+ => a (3R)-3-hydroxyhexadecanoyl-[acp] + NADP+ (EC 1.1.1.100; RXN-9540)
   no enzyme is linked to this step in the database
26. a (3R)-3-hydroxyhexadecanoyl-[acp] => H2O + a (2E)-hexadec-2-enoyl-[acp] (EC 4.2.1.59; 4.2.1.61-RXN)
   no enzyme is linked to this step in the database
27. a (2E)-hexadec-2-enoyl-[acp] + NADPH + H+ => a palmitoyl-[acp] + NADP+ (EC 1.3.1.104, 1.3.1.10, 1.3.1.39; RXN-9542)
   no enzyme is linked to this step in the database
28. a palmitoyl-[acp] + H2O => palmitate + a soluble [acyl-carrier protein] + H+ (EC 3.1.2.14; RXN-9549)
   no enzyme is linked to this step in the database
29. palmitate + coenzyme A + ATP => palmitoyl-CoA + diphosphate + AMP (EC 6.2.1.3; RXN-9623)
   enzyme: palmitate-CoA ligase, encoded by SME2.5_01822.1_G00007.1, SME2.5_01917.1_G00008.1, SME2.5_00068.1_G00023.1, SME2.5_02343.1_G00008.1, SME2.5_03662.1_G00003.1, SME2.5_00230.1_G00002.1, SME2.5_04615.1_G00003.1, SME2.5_06573.1_G00005.1, SME2.5_09282.1_G00003.1, SME2.5_01379.1_G00010.1, SME2.5_00013.1_G00021.1, SME2.5_11790.1_G00002.1

Genes (12): SME2.5_01822.1_G00007.1, SME2.5_01917.1_G00008.1, SME2.5_00068.1_G00023.1, SME2.5_02343.1_G00008.1, SME2.5_03662.1_G00003.1, SME2.5_00230.1_G00002.1, SME2.5_04615.1_G00003.1, SME2.5_06573.1_G00005.1, SME2.5_09282.1_G00003.1, SME2.5_01379.1_G00010.1, SME2.5_00013.1_G00021.1, SME2.5_11790.1_G00002.1
